EMBL GEMs Deinococcus wulumuqiensis R13: Exchange and demand reactions
Organism: Deinococcus wulumuqiensis R13
165 reactions.

Boundary reactions, extracellular space, both ways: D-Glucose; H2O; 2',3'-Cyclic AMP; 2',3'-Cyclic CMP; 2',3'-Cyclic GMP; 2',3'-Cyclic UMP; Meso-2,6-Diaminoheptanedioate; H+; 2-Phosphoglycolate; 3,4-Dihydroxybenzoate; L-Leucine; 3'-AMP; 3'-cmp; 3'-GMP; 3 Hydroxyphenylacetic acid; 3'-UMP; 4-Hydroxybenzoate; L-Alanine; Chloride; L-alanine-D-glutamate-meso-2,6-diaminoheptanedioate-D-alanine; 6-Phospho-D-gluconate; Dextrin; Acetoacetate; Acetaldehyde; Acetate; Choline; Phosphate; O-Acetyl-L-serine; Inosine; Ammonium; L-Malate; D-Alanyl-D-alanine; L-Asparagine; L-Cysteine; D-Alanine; L-Serine; L-Threonine; L-Arginine; AMP; Cys-Gly; Maltose; Maltotriose; N-Acetyl-D-glucosamine(anhydrous)N-Acetylmuramic acid; D Arabinose; Fe3+; L-Aspartate; Arsenite; Arsenate; Potassium; Methanol; Butyrate (n-C4:0); Benzoate; Calcium; Catechol; Citrate; Magnesium; Mn2+; Co2+; Zinc; Succinate; Formate; Oxalate; CMP; CO2; Cu2+; Cu+; O2; L-Cystathionine; DAMP; Decanoate (n-C10:0); DCMP; Dodecanoate (n-C12:0); DGMP; D-Lactate; Deoxyribose; D-Serine; DTMP; Hexadecanoate (n-C16:0); Tetradecanoate (n-C14:0); Ethanolamine; Ethanol; H2; Fe2+; Folate; D-Fructose; Fumarate; D-Galactose; Galactitol; D-Gluconate; D-Glucuronate; D-Glyceraldehyde; Glycine betaine; Glycolate; Glycerol; GMP; Guanine; Hydrogen sulfide; L-Histidine; L-Homoserine; 4-Hydroxyphenylacetate; Hypoxanthine; Hexanoate (n-C6:0); Taurine; Isobutyrate; Indole 3 acetaldehyde; L-Idonate; L-Isoleucine; IMP; Myo-Inositol; L-Lactate; D-Malate; Maltoheptaose; Maltotetraose; D-Mannose 1-phosphate; Two linked disacharide pentapeptide murein units (uncrosslinked, middle of chain); Two disacharide linked murein units, pentapeptide crosslinked tetrapeptide (A2pm->D-ala) (middle of chain); Two disacharide linked murein units, pentapeptide corsslinked tripeptide (A2pm->A2pm) (middle of chain); Three linked disacharide pentapeptide murein units (uncrosslinked, middle of chain); Three disacharide linked murein units (pentapeptide crosslinked tetrapeptide (A2pm->D-ala) tetrapeptide corsslinked tetrapeptide (A2pm->D-ala)) (middle of chain); Melibiose; L-Methionine; Molybdate; Undecaprenyl-diphospho-N-acetylmuramoyl-(N-acetylglucosamine)-L-ala-D-glu-meso-2,6-diaminopimeloyl-D-ala-D-ala; Undecaprenyl diphosphate; Methanesulfonate; Nicotinate; NMN; Nitrite; UMP; Nitrate; Nitric oxide; Uridine; Oxaloacetate; Octanoate (n-C8:0); Orotate; Phenylacetic acid; (R)-Pantothenate; O-Phospho-L-serine; Putrescine; Pyruvate; Sulfate; Urate; L-Valine; Raffinose; Ribitol; Spermidine; Urea; D-Ribose; Salmochelin-S4-Fe-III; Salmochelin-S4.

Boundary reactions, extracellular space, both ways: D-Sorbitol; Sulfur; Sucrose; Thymidine; Toluene; Trehalose; Undecaprenyl phosphate; Uracil; Xanthosine 5'-phosphate; Xanthosine.

Boundary reactions, cytosol, leaves the system: 4-Hydroxy-benzyl alcohol; 5'-deoxyribose; Bis-molybdopterin guanine dinucleotide; Heme O; 4-hydroxy-5-methyl-3(2H)-furanone.